Organism: Lupinus albus
Source: MapMan bin assignment (PLAZA 5.0)

Genes assigned to this bin (2):
- Lalb_Chr02g0149531
- Lalb_Chr06g0168571

MapMan bin: Protein translocation > nucleus > nucleocytoplasmic transport > nuclear pore complex (NPC) > central subcomplex > nucleoporin (NUP98)
Identifier: 23.5.1.1.6.1
Parent bin: Protein translocation > nucleus > nucleocytoplasmic transport > nuclear pore complex (NPC) > central subcomplex
